Organism: Drosophila ananassae. Proteins placed by automatic annotation (unreviewed entries).

Member: leukotriene-A4 hydrolase (EC 3.3.2.6). Genes: Dana\GF20677 (GF20677, B3MUF0)
  leukotriene A4 + H2O = leukotriene B4 [RHEA:22324]

Pathway: leukotriene B4 biosynthesis (lipid metabolism) in Drosophila ananassae.
